Organism: Tarenaya hassleriana
Source: MapMan bin assignment (PLAZA 5.0)

Genes assigned to this bin (2):
- THA.LOC104804063
- THA.LOC104814495

MapMan bin: RNA biosynthesis > transcriptional regulation > transcription factor (ULT)
Identifier: 15.5.42
Parent bin: RNA biosynthesis > transcriptional regulation
